L-phenylalanine degradation in Epilithonimonas hispanica

Class: Amino-acid degradation. Proteins placed by automatic annotation (unreviewed entries).

Other members. Genes: fahA (DRF58_01230, A0A3D9D4W2)
